Organism: Canis familiaris

Inferred computationally, by protein orthology, from the curated human pathway; names of forms and residue numbers follow that pathway's proteins.

Steps (the source gives no order):

1. CDK4 inhibitors bind CDK4
Equation: CDK4 inhibitors + p-T172-CDK4:CCND => p-T172-CDK4:CCND:CDK4 inhibitors
Location: nucleoplasm
Where:
  CDK4 inhibitors = any of CDK4 inhibitors (CCND1), CDK4 inhibitors (CCND2), CDK4 inhibitors (CCND3)
  CDK4 inhibitors (CCND1) = any of LY2835219, alvocidib, fascaplysin, G1T38, PD-0332991, R547, RGB-286638, LEE011, P276-00, RO0505124, RO0506220, G1T28, P1446A, SHR6390, K00024, ebvaciclib, milciclib
  LY2835219 = abemaciclib [Guide to Pharmacology:7382]
  alvocidib = alvocidib [Guide to Pharmacology:5680]
  fascaplysin = fascaplysin [Guide to Pharmacology:5969]
  G1T38 = lerociclib [Guide to Pharmacology:10313]
  PD-0332991 = palbociclib [Guide to Pharmacology:7380]
  R547 = R547 [Guide to Pharmacology:5707]
  RGB-286638 = RGB-286638 [Guide to Pharmacology:7744]
  LEE011 = ribociclib [Guide to Pharmacology:7383]
  P276-00 = riviciclib [Guide to Pharmacology:7934]
  RO0505124 = Ro-0505124 [Guide to Pharmacology:8203]
  RO0506220 = Ro-0506220 [PubChem Compound:9933545]
  G1T28 = trilaciclib [Guide to Pharmacology:9626]
  P1446A = voruciclib [Guide to Pharmacology:9923]
  SHR6390 = dalpiciclib [Guide to Pharmacology:11189]
  K00024 = Cdk4 inhibitor [Guide to Pharmacology:5950]
  ebvaciclib = PF-06873600 [Guide to Pharmacology:10426]
  milciclib = milciclib [Guide to Pharmacology:7938]
  CDK4 inhibitors (CCND2) = any of LY2835219, SHR6390, PD-0332991
  CDK4 inhibitors (CCND3) = any of LY2835219, SCH727965, PD-0332991, LEE011, SHR6390
  SCH727965 = dinaciclib [Guide to Pharmacology:7379]
  p-T172-CDK4:CCND = any of p-T172-CDK4:CCND1, p-T172-CDK4:CCND2, p-T172-CDK4:CCND3
  p-T172-CDK4:CCND1 = complex of CCND1, phospho-CDK4
  phospho-CDK4: with O-phospho-L-threonine at 172
  p-T172-CDK4:CCND2 = complex of phospho-CDK4, CCND2
  p-T172-CDK4:CCND3 = complex of phospho-CDK4, CCND3
  p-T172-CDK4:CCND:CDK4 inhibitors = any of p-T172-CDK4:CCND1:CDK4 inhibitors (CCND1), p-T172-CDK4:CCND2:CDK4 inhibitors (CCND2), p-T172-CDK4:CCND3:CDK4 inhibitors (CCND3)
  p-T172-CDK4:CCND1:CDK4 inhibitors (CCND1) = complex of p-T172-CDK4:CCND1, CDK4 inhibitors (CCND1)
  p-T172-CDK4:CCND2:CDK4 inhibitors (CCND2) = complex of p-T172-CDK4:CCND2, CDK4 inhibitors (CCND2)
  p-T172-CDK4:CCND3:CDK4 inhibitors (CCND3) = complex of p-T172-CDK4:CCND3, CDK4 inhibitors (CCND3)
References, PMID: 17121911, 26826116, 24919854, 8674031, 28578693, 28418845, 26606677, 12747775, 31831640, 25486476, 16476733, 30234987, 15542782, 34110834, 23807770, 30724426, 27146121, 17363486, 29269870, 10973815, 33068248, 27496135

2. CDK6 inhibitors bind CDK6
Equation: p-T177-CDK6:CCND + CDK6 inhibitors => p-T177-CDK6:CCND:CDK6 inhibitors
Location: nucleoplasm
Where:
  p-T177-CDK6:CCND = any of p-T177-CDK6:CCND1, p-T177-CDK6:CCND2, p-T177-CDK6:CCND3
  p-T177-CDK6:CCND1 = complex of CCND1, phospho-CDK6
  phospho-CDK6: with O-phospho-L-threonine at 177
  p-T177-CDK6:CCND2 = complex of phospho-CDK6, CCND2
  p-T177-CDK6:CCND3 = complex of CCND3, phospho-CDK6
  CDK6 inhibitors = any of CDK6 inhibitors (CCND1), CDK6 inhibitors (CCND2), CDK6 inhibitors (CCND3)
  CDK6 inhibitors (CCND1) = any of LY2835219, SCH727965, fascaplysin, PD-0332991, LEE011, P1446A, SHR6390, ebvaciclib
  CDK6 inhibitors (CCND2) = any of PD-0332991, LY2835219, SHR6390
  CDK6 inhibitors (CCND3) = any of G1T38, G1T28, SHR6390, PD-0332991, P276-00, LEE011
  p-T177-CDK6:CCND:CDK6 inhibitors = any of p-T177-CDK6:CCND1:CDK6 inhibitors (CCND1), p-T177-CDK6:CCND2:CDK6 inhibitors (CCND2), p-T177-CDK6:CCND3:CDK6 inhibitors (CCND3)
  p-T177-CDK6:CCND1:CDK6 inhibitors (CCND1) = complex of CDK6 inhibitors (CCND1), p-T177-CDK6:CCND1
  p-T177-CDK6:CCND2:CDK6 inhibitors (CCND2) = complex of p-T177-CDK6:CCND2, CDK6 inhibitors (CCND2)
  p-T177-CDK6:CCND3:CDK6 inhibitors (CCND3) = complex of CDK6 inhibitors (CCND3), p-T177-CDK6:CCND3
References, PMID: 26826116, 24919854, 28578693, 28418845, 26606677, 25486476, 15542782, 34110834, 30724426, 28607489, 27146121, 17363486, 29269870, 10973815, 33068248, 27496135

Genes (5): CCND1, CCND2, CCND3, CDK4, CDK6

Name of the pathway: Drug-mediated inhibition of CDK4/CDK6 activity
Reactome R-CFA-9754119

Part of: Cyclin D associated events in G1

References, PMID: 25633797, 32346095, 29731395, 32289274